Glycine biosynthesis in Allochromatium humboldtianum

Class: Amino-acid biosynthesis. Proteins placed by automatic annotation (unreviewed entries).

Sub-pathway: glycine from L-serine
Step 1 of 1: glycine hydroxymethyltransferase (EC 2.1.2.1). Genes: glyA (HW932_04810, A0A850RBE0)
  (6R)-5,10-methylene-5,6,7,8-tetrahydrofolate + glycine + H2O = (6S)-5,6,7,8-tetrahydrofolate + L-serine [RHEA:15481]
